1,4-dihydroxy-2-naphthoate biosynthesis in Fodinibius salinus

Class: Quinol/quinone metabolism. Proteins placed by automatic annotation (unreviewed entries).

Sub-pathway: 1,4-dihydroxy-2-naphthoate from chorismate
Step 2 of 7: 2-succinyl-5-enolpyruvyl-6-hydroxy-3-cyclohexene-1-carboxylic-acid synthase (EC 2.2.1.9). Genes: menD (LX73_0297, A0A5D3YPN7)
  isochorismate + 2-oxoglutarate + H(+) = 5-enolpyruvoyl-6-hydroxy-2-succinyl-cyclohex-3-ene-1-carboxylate + CO2 [RHEA:25593]
Step 6 of 7: 1,4-dihydroxy-2-naphthoyl-CoA synthase (EC 4.1.3.36). Genes: menB (LX73_0295, A0A5D3YR26)
  2-succinylbenzoyl-CoA + H(+) = 1,4-dihydroxy-2-naphthoyl-CoA + H2O [RHEA:26562]
